# Neuroactive ligand-receptor interaction - Antennarius striatus (striated frogfish)
KEGG pathway astr04080
Organism: Antennarius striatus (striated frogfish) (Eukaryotes > Animals > Fishes > other Teleostei)
The steps and any description are KEGG's general ones. This genome's genes are matched to them by orthology.
Class: Environmental Information Processing > Signaling molecules and interaction

[Interactions and regulation (reference wiring, genes placed by orthology)]
* Acetylcholine activates chrm2a group (chrm2a, chrm3b, chrm3a, chrm4a, chrm4b, chrm5a, chrm5b, 137594234 [CHRM2]).
* L-Adrenaline/L-Noradrenaline activates adra1aa group (adra1aa, adra1ab, adra1d, adra2a, adra2b, adra2c, adra2db, adrb1, adrb2a, adrb3a, 137603751 [ADRA2A], 137608361 [ADRA2B], 137590940 [ADRA2C], 137595400 [ADRA2C], 137606008 [ADRB2]).
* Dopamine activates drd1a group (drd1a, drd1b, drd2a, drd2l, drd3, drd4-rs, drd4b, drd6b, drd5a, 137600631 [DRD1], 137594265 [DRD4]).
* ghrl activates ghsra.
* 137613415 [POMC] activates mc2r/137614164 [MC4R].
* prss1 group (prss1, zmp:0000001088, f2, plg, 137595599 [PRSS1_2_3], 137601152 [PRSS1_2_3], 137601728 [PRSS1_2_3], 137601729 [PRSS1_2_3], 137601730 [PRSS1_2_3], 137601827 [PRSS1_2_3], 137593213 [GZMA]) activates f2r group (f2r, f2rl1.2, f2rl2, 137608712 [F2R], 137608713 [F2RL1], 137608328 [F2RL2], si:ch211-132p1.2).
* 137613671 [UTS2] activates uts2r1 group (uts2r1, uts2r4, uts2r3, 137588714 [UTS2R]).
* avp activates avpr1aa group (avpr1aa, 137589274 [AVPR1A], 137595459 [AVPR2], 137606701 [AVPR2], 137606888 [AVPR2]).
* Anandamide/2-Arachidonoylglycerol activates cnr1/cnr2/137611314 [CNR1].
* 2-Acetyl-1-alkyl-sn-glycero-3-phosphocholine activates ptafr.
* calca/137594152 [CALC]/137589617 [IAPP] activates calcr group (calcr, calcrl2, 137591311 [CALCRL], 137605163 [CALCRL]).
* crhb group (crhb, ucn1, ucn3l, 137611992 [CRH], 137595806 [UCN2_3]) activates crhr2.
* Calcitonin activates calcr group.
* 137591351 [LYPD6] activates chrna1 group (chrna1, chrna2b, chrna3, chrna5, chrna9a, chrna10a, chrnb1l, chrnb1, chrnb4, chrne, chrng, 137604614 [CHRNA1], 137588039 [CHRNA4], 137603226 [CHRNA9], 137606480 [CHRNA10]).
* N-Acetylaspartylglutamate activates grin1b group (grin1b, grin1a, grin2aa, grin2bb, grin2ba, grin2ca, grin2db, grin2da, grin3a, grin3bb, 137588313 [GRIN2C], 137611030 [GRIN3B]).
* 4-Aminobutanoate activates gabra5 group (gabra5, gabra4, gabra1, gabra3, gabra6b, gabra2a, gabrb3, gabrb2a, gabrd, gabrg2, gabrg1, gabrp, gabrzb, gabrb4, 137602544 [GABRA], 137591490 [GABRB], 137605977 [GABRB], 137591655 [GABRG], 137599407 [GABRG]).
* Acetylcholine activates chrna1 group.
* Serotonin activates htr1aa group (htr1aa, htr1fa, htr1ab, htr1b, htr1d, htr2cl1, htr2b, htr2aa, htr5ab, htr6, htr7c, 137593699 [HTR1], 137613394 [HTR1], 137601939 [HTR2], 137602496 [HTR4], si:dkey-247m21.3, 137603961 [HTR7]).
* Histamine activates hrh2a/hrh2b.
* nmu/nms activates nmur3/nmur1a.
* npvf activates npffr1l2 group (npffr1l2, npffr2a, 137600509 [NPFFR2], 137608586 [NPFFR2]).
* prlh2 activates prlhr2a/si:dkey-202l22.3/137608634 [PRLHR].
* gnrh2/gnrh3 activates gnrhr4 group (gnrhr4, gnrhr1, 137596581 [GNRHR], 137600958 [GNRHR]).
* trh activates trhr2 group (trhr2, trhra, trhrb, 137589056 [TRHR], 137607440 [TRHR]).
* gcgb/137591541 [GCG] activates gcgra/137588481 [GCGR].
* gcgb/137591541 [GCG] activates 137588531 [GLP2R].
* ATP/UTP/ADP activates p2rx2 group (p2rx2, p2rx3b, p2rx3a, p2rx5, p2rx7, 137596953 [P2RX5]).
* L-Glutamate activates gria1a group (gria1a, gria2b, gria4a, gria4b, grik1a, grik2, grik3, grik4, grik5, grid2, grin1b, grin1a, grin2aa, grin2bb, grin2ba, grin2ca, grin2db, grin2da, grin3a, grin3bb, 137606344 [GRIA1], 137596282 [GRIK1], 137613564 [GRIK2], 137607019 [GRIK5], 137588313 [GRIN2C], 137611030 [GRIN3B]).
* L-Aspartate activates gria1a group.
* L-Cysteate activates gria1a group.
* L-Homocysteic acid activates gria1a group.
* apela activates aplnra/aplnr2/137608247 [APLNR].
* agt activates agtr1b/agtr2.
* apln activates aplnra/aplnr2/137608247 [APLNR].
* npy/137601592 [NPY] activates npy8br group (npy8br, npy8ar, npy2rl, gpr83, 137603447 [NPY4R]).
* npb/137609921 [NPB] activates npbwr2b.
* cga activates fshr.
* lhb/cga activates lhcgr/137603443 [LHCGR].
* tshba/cga/137592289 [TSHB] activates tshr.
* gpha2/gphb5/137590355 [GPHB5] activates tshr.
* Melatonin activates mtnr1aa group (mtnr1aa, mtnr1al, mtnr1c, mtnr1bb).
* 1-Acyl-sn-glycerol 3-phosphate activates lpar5b group (lpar5b, lpar4, lpar1, lpar2a, lpar3, 137611359 [LPAR4], 137600788 [LPAR2]).
* ghrh activates ghrhrl.
* pth2 activates pth3r/pth1r/pth2ra.
* adcyap1a/adcyap1b activates adcyap1r1b/137612716 [ADCYAP1R1].
* Glycine activates glra1 group (glra1, glra2, glrbb, 137600409 [GLRA3], 137600387 [GLRB]).
* beta-Alanine activates glra1 group.
* Taurine activates glra1 group.
* N-Arachidonyldopamine activates trpv1/137597224 [TRPV1].
* nmbb/grp activates nmbr/grpr/137605388 [GRPR].
* Bombesin activates nmbr/grpr/137605388 [GRPR].
* nts activates ntsr1.
* pdyn/137613415 [POMC] activates oprd1b group (oprd1b, oprd1a, oprk1, oprm1, oprl1).
* Morphine activates oprd1b group.
* Endomorphin-1/Endomorphin-2 activates oprd1b group.
* Prostaglandin E2 activates ptger1a group (ptger1a, ptger2a, ptger3, ptger4a, ptger4c, 137609699 [PTGER1], 137598404 [PTGER4], 137608095 [PTGER4]).
* Sphingosine 1-phosphate/Sphinganine 1-phosphate activates s1pr1 group (s1pr1, s1pr2, s1pr4, s1pr5b, s1pr5a).
* Leukotriene B4 activates ltb4r2b.
* vip activates ghrhrb group (ghrhrb, vipr1b, 137612543 [VIPR1], 137612684 [VIPR1]).
* N-Oleoyldopamine activates trpv1/137597224 [TRPV1].
* Anandamide activates trpv1/137597224 [TRPV1].
* Porphyrin activates tspo.
* Palmitoylethanolamide activates trpv1/137597224 [TRPV1].
* c5 activates c5ar1.
* 137592521 [OXT] activates oxtra/oxtrb.
* sst5/sst1.1/sst1.2 activates sstr1a group (sstr1a, sst3b, sstr3a, 137609189 [SSTR5]).
* hcrt activates hcrtr2.
* Prostaglandin F2alpha activates ptgfr.
* Prostaglandin I2 activates ptgir.
* Thromboxane A2 activates tbxa2r.
* rln1/rln3a/insl5a activates rxfp1.
* L-Glutamate/L-Aspartate/L-Cysteate activates grm1b group (grm1b, grm1a, grm2a, grm2b, grm3, grm4, grm5b, grm5a, grm6b, grm6a, grm8a, 137611911 [GRM4], 137593832 [GRM8]).
* Cortisol activates nr3c1/137606739 [NR3C1].
* Triiodothyronine/Thyroxine activates thrab/thrb/137609209 [THRA].
* edn1/edn3b/137596034 [EDN3] activates ednraa.
* gal activates galr1b group (galr1b, galr1a, 137602039 [GALR1], 137602879 [GALR1]).
* spx/137594531 [SPX] activates galr1b group.
* tac1/137610183 [TAC4] activates tacr1a/137608390 [TACR1].
* tac1 activates tacr2.
* tac3a activates tacr3l/137600741 [TACR3].
* Adenosine activates adora2aa group (adora2aa, adora2b, 137601488 [ADORA2A], 137608299 [ADORA2A], 137610549 [ADORA3]).
* ATP/UTP/ADP activates p2ry2.1 group (p2ry2.1, p2ry1, lpar5b, lpar4, p2ry8, 137593376 [P2RY1], 137593407 [P2RY1], 137594874 [P2RY1], si:dkey-78k11.9, si:dkey-6n21.13, 137602371 [P2RY4], 137611359 [LPAR4]).
* 4-Aminobutanoate activates gabbr1a group (gabbr1a, gabbr2, gpr156, 137600948 [GABBR]).
* 137589516 [LEP] activates lepr.
* prl activates prlra.
* Progesterone activates pgrmc1/pgrmc2.
* Progesterone activates paqr9.
* Progesterone activates pgrmc1/pgrmc2.

[Genes]
* 137595599: trypsin-like [K01312; EC 3.4.21.4]
* 137601152: trypsin-2-like isoform X1 [K01312; EC 3.4.21.4]
* 137601728: trypsin-like [K01312; EC 3.4.21.4]
* 137601729: trypsin-2 [K01312; EC 3.4.21.4]
* 137601730: trypsin-1-like [K01312; EC 3.4.21.4]
* prss1 (137601751): (RefSeq) trypsin-1 [K01312; EC 3.4.21.4]
* 137601827: trypsin I-P1-like [K01312; EC 3.4.21.4]
* zmp:0000001088 (137601833): (RefSeq) trypsin-3 [K01312; EC 3.4.21.4]
* f2 (137591580): (RefSeq) prothrombin [K01313; EC 3.4.21.5]
* plg (137613465): (RefSeq) plasminogen [K01315; EC 3.4.21.7]
* 137593213: granzyme A-like isoform X1 [K01352; EC 3.4.21.78]
* kng1 (137599066): (RefSeq) kininogen-1 [K03898]
* f2r (137592559): coagulation factor II (thrombin) receptor [K03914]
* 137608712: coagulation factor II (thrombin) receptor [K03914]
* 137593461: complement C3-like [K03990]
* 137600745: complement C3-like [K03990]
* 137600746: complement C3-like [K03990]
* c5 (137593218): (RefSeq) complement C5 [K03994]
* c5ar1 (137596726): C5a anaphylatoxin chemotactic receptor 1 [K04010]
* chrm2a (137589313): muscarinic acetylcholine receptor M2 [K04130]
* 137594234: muscarinic acetylcholine receptor M2 [K04130]
* chrm3b (137588895): muscarinic acetylcholine receptor M3 [K04131]
* chrm3a (137603668): muscarinic acetylcholine receptor M3 [K04131]
* chrm4a (137591504): muscarinic acetylcholine receptor M4 [K04132]
* chrm4b (137593468): muscarinic acetylcholine receptor M4 [K04132]
* chrm5a (137611184): muscarinic acetylcholine receptor M5 [K04133]
* chrm5b (137613100): muscarinic acetylcholine receptor M5 [K04133]
* adra1aa (137591798): adrenergic receptor alpha-1A [K04135]
* adra1ab (137608643): adrenergic receptor alpha-1A [K04135]
* adra1d (137600573): adrenergic receptor alpha-1D [K04137]
* adra2a (137600362): adrenergic receptor alpha-2A [K04138]
* 137603751: adrenergic receptor alpha-2A [K04138]
* adra2b (137593247): adrenergic receptor alpha-2B [K04139]
* 137608361: adrenergic receptor alpha-2B [K04139]
* 137590940: adrenergic receptor alpha-2C [K04140]
* 137595400: adrenergic receptor alpha-2C [K04140]
* adra2c (137600425): adrenergic receptor alpha-2C [K04140]
* adra2db (137602700): adrenergic receptor alpha-2C [K04140]
* adrb1 (137588456): adrenergic receptor beta-1 [K04141]
* adrb2a (137603038): adrenergic receptor beta-2 [K04142]
* 137606008: adrenergic receptor beta-2 [K04142]
* adrb3a (137593083): adrenergic receptor beta-3 [K04143]
* 137600631: dopamine receptor D1 [K04144]
* drd1a (137602800): dopamine receptor D1 [K04144]
* drd1b (137606181): dopamine receptor D1 [K04144]
* drd2a (137596843): dopamine receptor D2 [K04145]
* drd2l (137601405): dopamine receptor D2 [K04145]
* drd3 (137587612): dopamine receptor D3 [K04146]
* drd4-rs (137589358): dopamine receptor D4 [K04147]
* 137594265: dopamine receptor D4 [K04147]
* drd4b (137595585): dopamine receptor D4 [K04147]
* hrh2a (137602272): histamine receptor H2 [K04150]
* hrh2b (137606350): histamine receptor H2 [K04150]
* htr1aa (137592943): 5-hydroxytryptamine receptor 1 [K04153]
* 137593699: 5-hydroxytryptamine receptor 1 [K04153]
* htr1fa (137605257): 5-hydroxytryptamine receptor 1 [K04153]
* htr1ab (137608201): 5-hydroxytryptamine receptor 1 [K04153]
* htr1b (137610859): 5-hydroxytryptamine receptor 1 [K04153]
* htr1d (137611116): 5-hydroxytryptamine receptor 1 [K04153]
* 137613394: 5-hydroxytryptamine receptor 1 [K04153]
* htr2cl1 (137591015): 5-hydroxytryptamine receptor 2 [K04157]
* htr2b (137599033): 5-hydroxytryptamine receptor 2 [K04157]
* 137601939: 5-hydroxytryptamine receptor 2 [K04157]
* htr2aa (137604832): 5-hydroxytryptamine receptor 2 [K04157]
* 137602496: 5-hydroxytryptamine receptor 4 [K04160]
* si:dkey-247m21.3 (137608935): 5-hydroxytryptamine receptor 4 [K04160]
* htr5ab (137587855): 5-hydroxytryptamine receptor 5 [K04161]
* htr6 (137608458): 5-hydroxytryptamine receptor 6 [K04162]
* htr7c (137592794): 5-hydroxytryptamine receptor 7 [K04163]
* 137603961: 5-hydroxytryptamine receptor 7 [K04163]
* agtr1b (137587674): angiotensin II receptor type 1 [K04166]
* agtr2 (137602619): angiotensin II receptor type 2 [K04167]
* nmbr (137613501): neuromedin B receptor [K04168]
* grpr (137596553): gastrin-releasing peptide receptor [K04169]
* 137605388: gastrin-releasing peptide receptor [K04169]
* aplnra (137592596): apelin receptor [K04174]
* aplnr2 (137594551): apelin receptor [K04174]
* 137608247: apelin receptor [K04174]
* cckar (137590832): cholecystokinin A receptor [K04194]
* cckbra (137591539): cholecystokinin A receptor [K04194]
* cckbrb (137605321): cholecystokinin A receptor [K04194]
* ednraa (137599856): endothelin receptor type A [K04197]
* mc2r (137601464): melanocortin 2 receptor [K04200]
* 137614164: melanocortin 4 receptor [K04202]
* npy8br (137592652): neuropeptide Y receptor type 1 [K04204]
* npy8ar (137608535): neuropeptide Y receptor type 1 [K04204]
* npy2rl (137590477): neuropeptide Y receptor Y2, like [K04205]
* 137603447: neuropeptide Y receptor type 4 [K04206]
* gpr83 (137599921): G protein-coupled receptor 83 [K04210]
* ntsr1 (137611307): neurotensin receptor 1 [K04211]
* oprd1b (137601358): delta-type opioid receptor [K04213]
* oprd1a (137607465): delta-type opioid receptor [K04213]
* oprk1 (137612225): kappa-type opioid receptor [K04214]
* oprm1 (137603717): mu-type opioid receptor [K04215]
* oprl1 (137588997): nociceptin receptor [K04216]
* sstr1a (137610547): somatostatin receptor 1 [K04217]
* sst3b (137599870): somatostatin receptor 3 [K04219]
* sstr3a (137609652): somatostatin receptor 3 [K04219]
* 137609189: somatostatin receptor 5 [K04221]
* tacr1a (137592656): tachykinin receptor 1 [K04222]
* 137608390: tachykinin receptor 1 [K04222]
* tacr2 (137593123): tachykinin receptor 2 [K04223]
* tacr3l (137599762): tachykinin receptor 3 [K04224]
* 137600741: tachykinin receptor 3 [K04224]
* 137589274: arginine vasopressin receptor 1A [K04226]
* avpr1aa (137593666): arginine vasopressin receptor 1A [K04226]
* 137595459: vasopressin V2 receptor-like [K04228]
* 137606701: vasopressin V2 receptor-like [K04228]
* 137606888: vasopressin V2 receptor-like isoform X1 [K04228]
* oxtra (137595274): oxytocin receptor [K04229]
* oxtrb (137595305): oxytocin receptor [K04229]
* galr1b (137600374): galanin receptor 1 [K04230]
* 137602039: galanin receptor 1 [K04230]
* 137602879: galanin receptor 1 [K04230]
* galr1a (137607604): galanin receptor 1 [K04230]
* 137608713: coagulation factor II (thrombin) receptor-like 1 [K04234]
* f2rl1.2 (137608937): coagulation factor II (thrombin) receptor-like 1 [K04234]
* f2rl2 (137592078): coagulation factor II (thrombin) receptor-like 2 [K04235]
* 137608328: coagulation factor II (thrombin) receptor-like 2 [K04235]
* si:ch211-132p1.2 (137602570): coagulation factor II (thrombin) receptor-like 3 [K04236]
* hcrtr2 (137604093): hypocretin (orexin) receptor 2 [K04239]
* npffr1l2 (137593262): neuropeptide FF receptor 1 [K04240]
* 137588714: urotensin 2 receptor [K04241]
* uts2r1 (137588925): urotensin 2 receptor [K04241]
* uts2r4 (137600790): urotensin 2 receptor [K04241]
* uts2r3 (137602163): urotensin 2 receptor [K04241]
* fshr (137588040): follicle stimulating hormone receptor [K04247]
* lhcgr (137603436): lutropin-choriogonadotropic hormone receptor [K04248]
* 137603443: lutropin-choriogonadotropic hormone receptor [K04248]
* tshr (137613649): thyrotropin receptor [K04249]
* ptger1a (137600339): prostaglandin E receptor 1 [K04258]
* 137609699: prostaglandin E receptor 1 [K04258]
* ptger2a (137591133): prostaglandin E receptor 2 [K04259]
* ptger3 (137599001): prostaglandin E receptor 3 [K04260]
* ptger4a (137592533): prostaglandin E receptor 4 [K04261]
* 137598404: prostaglandin E receptor 4 [K04261]
* 137608095: prostaglandin E receptor 4 [K04261]
* ptger4c (137612408): prostaglandin E receptor 4 [K04261]
* ptgfr (137598792): prostaglandin F receptor [K04262]
* ptgir (137597246): prostacyclin receptor [K04263]
* tbxa2r (137598824): thromboxane A2 receptor [K04264]
* adora2aa (137591622): adenosine receptor A2a [K04266]
* 137601488: adenosine receptor A2a [K04266]
* 137608299: adenosine receptor A2a [K04266]
* adora2b (137606582): adenosine receptor A2b [K04267]
* 137610549: adenosine receptor A3 [K04268]
* p2ry2.1 (137596168): P2Y purinoceptor 2 [K04269]
* 137593376: P2Y purinoceptor 1 [K04270]
* 137593407: P2Y purinoceptor 1 [K04270]
* 137594874: P2Y purinoceptor 1 [K04270]
* p2ry1 (137596880): P2Y purinoceptor 1 [K04270]
* si:dkey-78k11.9 (137604669): P2Y purinoceptor 1 [K04270]
* si:dkey-6n21.13 (137590536): P2Y purinoceptor 4 [K04271]
* 137602371: P2Y purinoceptor 4 [K04271]
* lpar5b (137597119): lysophosphatidic acid receptor 4 [K04275]
* lpar4 (137602298): lysophosphatidic acid receptor 4 [K04275]
* 137611359: lysophosphatidic acid receptor 4 [K04275]
* 137611314: cannabinoid receptor 1 [K04277]
* cnr1 (137613350): cannabinoid receptor 1 [K04277]
* cnr2 (137601629): cannabinoid receptor 2 [K04278]
* ptafr (137610967): platelet-activating factor receptor [K04279]
* gnrhr4 (137593866): gonadotropin releasing hormone receptor 4 [K04280]
* 137596581: gonadotropin-releasing hormone II receptor-like isoform X1 [K04280]
* 137600958: gonadotropin-releasing hormone II receptor-like [K04280]
* gnrhr1 (137606964): gonadotropin releasing hormone receptor 1 [K04280]
* 137589056: thyrotropin-releasing hormone receptor [K04282]
* trhr2 (137593391): thyrotropin-releasing hormone receptor [K04282]
* trhra (137601407): thyrotropin-releasing hormone receptor [K04282]
* 137607440: thyrotropin-releasing hormone receptor [K04282]
* trhrb (137607878): thyrotropin-releasing hormone receptor [K04282]
* ghsra (137611155): growth hormone secretagogue receptor [K04284]
* mtnr1aa (137600681): melatonin receptor type 1A [K04285]
* mtnr1al (137602599): melatonin receptor type 1A [K04285]
* mtnr1c (137602804): melatonin receptor type 1A [K04285]
* mtnr1bb (137606126): melatonin receptor type 1B [K04286]
* s1pr1 (137598637): sphingosine 1-phosphate receptor 1 [K04288]
* lpar1 (137608728): lysophosphatidic acid receptor 1 [K04289]
* 137600788: lysophosphatidic acid receptor 2 [K04291]
* lpar2a (137609292): lysophosphatidic acid receptor 2 [K04291]
* s1pr2 (137609937): sphingosine 1-phosphate receptor 2 [K04292]
* s1pr4 (137599021): sphingosine 1-phosphate receptor 4 [K04293]
* lpar3 (137599299): lysophosphatidic acid receptor 3 [K04294]
* s1pr5b (137600249): sphingosine 1-phosphate receptor 5 [K04295]
* s1pr5a (137610024): sphingosine 1-phosphate receptor 5 [K04295]
* ltb4r2b (137612623): leukotriene B4 receptor 2 [K04297]
* rxfp1 (137602651): relaxin family peptide receptor 1 [K04306]
* prlhr2a (137593066): prolactin releasing hormone receptor [K04314]
* si:dkey-202l22.3 (137597167): prolactin releasing hormone receptor [K04314]
* 137608634: prolactin releasing hormone receptor [K04314]
* mchr1a (137600778): melanin-concentrating hormone receptor 1 [K04320]
* mchr1b (137609342): melanin-concentrating hormone receptor 1 [K04320]
* calcr (137607025): calcitonin receptor [K04576]
* 137591311: calcitonin receptor-like [K04577]
* 137605163: calcitonin receptor-like [K04577]
* calcrl2 (137606314): calcitonin receptor-like [K04577]
* crhr2 (137612281): corticotropin releasing hormone receptor 2 [K04579]
* 137588531: glucagon-like peptide 2 receptor [K04582]
* 137588481: glucagon receptor [K04583]
* gcgra (137609959): glucagon receptor [K04583]
* ghrhrl (137598980): growth hormone releasing hormone receptor [K04584]
* pth3r (137588524): parathyroid hormone receptor 1 [K04585]
* pth1r (137612865): parathyroid hormone receptor 1 [K04585]
* pth2ra (137605112): parathyroid hormone receptor 2 [K04586]
* adcyap1r1b (137598687): pituitary adenylate cyclase-activating polypeptide type I receptor [K04587]
* 137612716: pituitary adenylate cyclase-activating polypeptide type I receptor [K04587]
* sctr (137591333): secretin receptor [K04588]
* ghrhrb (137599476): vasoactive intestinal peptide receptor 1 [K04589]
* 137612543: vasoactive intestinal peptide receptor 1 [K04589]
* 137612684: vasoactive intestinal peptide receptor 1 [K04589]
* vipr1b (137614193): vasoactive intestinal peptide receptor 1 [K04589]
* grm1b (137610983): metabotropic glutamate receptor 1 [K04603]
* grm1a (137613365): metabotropic glutamate receptor 1 [K04603]
* grm5b (137596538): metabotropic glutamate receptor 5 [K04604]
* grm5a (137606000): metabotropic glutamate receptor 5 [K04604]
* grm2a (137595300): metabotropic glutamate receptor 2 [K04605]
* grm2b (137595994): metabotropic glutamate receptor 2 [K04605]
* grm3 (137593632): metabotropic glutamate receptor 3 [K04606]
* grm4 (137595228): metabotropic glutamate receptor 4 [K04607]
* 137611911: metabotropic glutamate receptor 4 [K04607]
* grm6b (137595125): metabotropic glutamate receptor 6 [K04608]
* grm6a (137606004): metabotropic glutamate receptor 6 [K04608]
* grm8a (137589107): metabotropic glutamate receptor 8 [K04610]
* 137593832: metabotropic glutamate receptor 8 [K04610]
* 137600948: gamma-aminobutyric acid type B receptor [K04615]
* gabbr1a (137601935): gamma-aminobutyric acid type B receptor [K04615]
* gabbr2 (137607026): gamma-aminobutyric acid type B receptor [K04615]
* gpr156 (137605142): gamma-aminobutyric acid type B receptor-like [K04617]
* chrna1 (137603475): nicotinic acetylcholine receptor alpha-1 [K04803]
* 137604614: nicotinic acetylcholine receptor alpha-1 [K04803]
* chrna2b (137613014): nicotinic acetylcholine receptor alpha-2 [K04804]
* chrna3 (137595015): nicotinic acetylcholine receptor alpha-3 [K04805]
* 137588039: nicotinic acetylcholine receptor alpha-4 [K04806]
* chrna5 (137613062): nicotinic acetylcholine receptor alpha-5 [K04807]
* chrna9a (137600536): nicotinic acetylcholine receptor alpha-9 [K04810]
* 137603226: nicotinic acetylcholine receptor alpha-9 [K04810]
* chrna10a (137596569): nicotinic acetylcholine receptor alpha-10 [K04811]
* 137606480: nicotinic acetylcholine receptor alpha-10 [K04811]
* chrnb1l (137590390): nicotinic acetylcholine receptor beta-1 [K04812]
* chrnb1 (137590391): nicotinic acetylcholine receptor beta-1 [K04812]
* chrnb4 (137599809): nicotinic acetylcholine receptor beta-4 [K04815]
* chrne (137606094): nicotinic acetylcholine receptor epsilon [K04817]
* chrng (137611973): nicotinic acetylcholine receptor gamma [K04818]
* nmur3 (137595413): neuromedin U receptor 1 [K05052]
* nmur1a (137598835): neuromedin U receptor 1 [K05052]
* mchr2b (137602930): melanin-concentrating hormone receptor 2 [K05054]
* lepr (137598806): leptin receptor [K05062]
* prlra (137608748): prolactin receptor [K05081]
* gabra5 (137599179): gamma-aminobutyric acid receptor subunit alpha [K05175]
* gabra4 (137602451): gamma-aminobutyric acid receptor subunit alpha [K05175]
* 137602544: gamma-aminobutyric acid receptor subunit alpha [K05175]
* gabra1 (137605960): gamma-aminobutyric acid receptor subunit alpha [K05175]
* gabra3 (137606517): gamma-aminobutyric acid receptor subunit alpha [K05175]
* gabra6b (137606638): gamma-aminobutyric acid receptor subunit alpha [K05175]
* gabra2a (137611062): gamma-aminobutyric acid receptor subunit alpha [K05175]
* 137591490: gamma-aminobutyric acid receptor subunit beta [K05181]
* gabrb3 (137598581): gamma-aminobutyric acid receptor subunit beta [K05181]
* gabrb2a (137602751): gamma-aminobutyric acid receptor subunit beta [K05181]
* 137605977: gamma-aminobutyric acid receptor subunit beta [K05181]
* gabrd (137589044): gamma-aminobutyric acid receptor subunit delta [K05184]
* 137591655: gamma-aminobutyric acid receptor subunit gamma [K05186]
* 137599407: gamma-aminobutyric acid receptor subunit gamma [K05186]
* gabrg2 (137606345): gamma-aminobutyric acid receptor subunit gamma [K05186]
* gabrg1 (137611226): gamma-aminobutyric acid receptor subunit gamma [K05186]
* gabrp (137602797): gamma-aminobutyric acid receptor subunit pi [K05189]
* gabrzb (137603364): gamma-aminobutyric acid receptor subunit pi [K05189]
* gabrb4 (137606093): gamma-aminobutyric acid receptor subunit theta [K05192]
* glra1 (137602386): glycine receptor alpha-1 [K05193]
* glra2 (137604925): glycine receptor alpha-2 [K05194]
* 137600409: glycine receptor alpha-3 [K05195]
* 137600387: glycine receptor beta [K05196]
* glrbb (137602788): glycine receptor beta [K05196]
* gria1a (137602369): glutamate receptor 1 [K05197]
* 137606344: glutamate receptor 1 [K05197]
* gria2b (137602673): glutamate receptor 2 [K05198]
* gria4a (137596358): glutamate receptor 4 [K05200]
* gria4b (137605997): glutamate receptor 4 [K05200]
* 137596282: glutamate receptor, ionotropic kainate 1 [K05201]
* grik1a (137606504): glutamate receptor, ionotropic kainate 1 [K05201]
* grik2 (137607173): glutamate receptor, ionotropic kainate 2 [K05202]
* 137613564: glutamate receptor, ionotropic kainate 2 [K05202]
* grik3 (137601640): glutamate receptor, ionotropic kainate 3 [K05203]
* grik4 (137596445): glutamate receptor, ionotropic kainate 4 [K05204]
* grik5 (137601482): glutamate receptor, ionotropic kainate 5 [K05205]
* 137607019: glutamate receptor, ionotropic kainate 5 [K05205]
* grid2 (137592512): glutamate receptor delta-2 subunit [K05207]
* grin1b (137592571): glutamate receptor ionotropic, NMDA 1 [K05208]
* grin1a (137608334): glutamate receptor ionotropic, NMDA 1 [K05208]
* grin2aa (137609570): glutamate receptor ionotropic, NMDA 2A [K05209]
* grin2bb (137600222): glutamate receptor ionotropic, NMDA 2B [K05210]
* grin2ba (137609664): glutamate receptor ionotropic, NMDA 2B [K05210]
* 137588313: glutamate receptor ionotropic, NMDA 2C [K05211]
* grin2ca (137609801): glutamate receptor ionotropic, NMDA 2C [K05211]
* grin2db (137601472): glutamate receptor ionotropic, NMDA 2D [K05212]
* grin2da (137607227): glutamate receptor ionotropic, NMDA 2D [K05212]
* grin3a (137608637): glutamate receptor ionotropic, NMDA 3A [K05213]
* grin3bb (137599440): glutamate receptor ionotropic, NMDA 3B [K05214]
* 137611030: glutamate receptor ionotropic, NMDA 3B [K05214]
* p2rx2 (137593033): P2X purinoceptor 2 [K05216]
* p2rx3b (137600762): P2X purinoceptor 3 [K05217]
* p2rx3a (137602475): P2X purinoceptor 3 [K05217]
* 137596953: P2X purinoceptor 5 [K05219]
* p2rx5 (137605968): P2X purinoceptor 5 [K05219]
* p2rx7 (137593125): P2X purinoceptor 7 [K05220]
* 137597224: transient receptor potential cation channel subfamily V member 1 [K05222]
* trpv1 (137605768): transient receptor potential cation channel subfamily V member 1 [K05222]
* nmbb (137600820): neuromedin B [K05223]
* grp (137608989): gastrin-releasing peptide [K05224]
* apln (137602959): apelin [K05225]
* 137596034: endothelin-3 [K05227]
* edn3b (137610883): endothelin-3 [K05227]
* 137613415: pro-opiomelanocortin-like [K05228]
* 137601592: neuropeptide Y [K05232]
* npy (137607350): neuropeptide Y [K05232]
* nts (137594366): neurotensin [K05235]
* sst5 (137590518): somatostatin [K05237]
* sst1.1 (137596993): somatostatin [K05237]
* sst1.2 (137597004): somatostatin [K05237]
* tac1 (137607505): tachykinin 1 [K05239]
* tac3a (137602912): tachykinin 3 [K05240]
* 137610183: tachykinin 4 [K05241]
* avp (137592683): arginine vasopressin [K05242]
* 137592521: oxytocin-neurophysin 1 [K05243]
* gal (137594250): galanin [K05244]
* hcrt (137609076): hypocretin (orexin) neuropeptide [K05246]
* 137613671: urotensin 2 [K05248]
* nmu (137599400): neuromedin U [K05249]
* 137592289: thyrotropin subunit beta [K05251]
* tshba (137595663): thyrotropin subunit beta [K05251]
* gnrh2 (137595326): gonadotropin-releasing hormone [K05252]
* gnrh3 (137603906): gonadotropin-releasing hormone [K05252]
* trh (137613376): thyrotropin-releasing hormone [K05253]
* ghrl (137595732): ghrelin [K05254]
* crhb (137587666): corticotropin-releasing hormone [K05256]
* 137611992: corticotropin-releasing hormone [K05256]
* ucn3l (137589606): urocortin 2/3 [K05257]
* 137595806: urocortin 2/3 [K05257]
* 137591541: glucagon [K05259]
* gcgb (137605254): glucagon [K05259]
* ghrh (137595798): growth hormone-releasing hormone [K05260]
* adcyap1a (137587642): pituitary adenylate cyclase-activating polypeptide [K05262]
* adcyap1b (137612193): pituitary adenylate cyclase-activating polypeptide [K05262]
* vip (137603879): vasoactive intestinal peptide [K05264]
* mlnr (137597016): motilin receptor [K05266]
* 137609404: motilin receptor [K05266]
* npb (137600001): preproneuropeptide B [K05267]
* 137609921: preproneuropeptide B [K05267]
* prlh2 (137587532): prolactin-releasing peptide [K05269]
* 137589516: leptin [K05424]
* smtla (137596796): growth hormone [K05438]
* gh1 (137609789): growth hormone [K05438]
* prl (137609506): prolactin [K05439]
* thrab (137588421): thyroid hormone receptor alpha [K05547]
* 137609209: thyroid hormone receptor alpha [K05547]
* tspo (137595234): translocator protein [K05770]
* nr3c1 (137602295): glucocorticoid receptor [K05771]
* 137606739: glucocorticoid receptor [K05771]
* drd6b (137588543): dopamine receptor D5 [K05840]
* drd5a (137595785): dopamine receptor D5 [K05840]
* 137589617: islet amyloid polypeptide [K08039]
* thrb (137607067): thyroid hormone receptor beta [K08362]
* kiss1ra (137612169): KISS1 receptor [K08374]
* npffr2a (137592786): neuropeptide FF receptor 2 [K08375]
* 137600509: neuropeptide FF receptor 2 [K08375]
* 137608586: neuropeptide FF receptor 2 [K08375]
* npbwr2b (137610345): neuropeptides B/W receptor 2 [K08377]
* p2ry8 (137605373): P2Y purinoceptor 8 [K08386]
* lhb (137603418): lutropin subunit beta [K08521]
* cga (137610860): glycoprotein hormones alpha chain [K08522]
* agt (137603644): (RefSeq) angiotensinogen [K09821]
* 137594152: calcitonin [K12332]
* calca (137598673): calcitonin [K12332]
* pdyn (137613738): proenkephalin B (prodynorphin) [K15840]
* edn1 (137607566): endothelin-1 [K16366]
* pgrmc1 (137606142): membrane-associated progesterone receptor component [K17278]
* pgrmc2 (137610808): membrane-associated progesterone receptor component [K17278]
* rln1 (137608019): relaxin 3 [K22000]
* rln3a (137610081): relaxin 3 [K22000]
* insl5a (137599307): insulin-like 5 [K22001]
* ucn1 (137613715): urocortin [K23142]
* pth2 (137611193): tuberoinfundibular peptide of 39 residues [K23143]
* apela (137600864): apelin receptor early endogenous ligand [K25355]
* 137591351: Ly-6/uPAR domain-containing protein 6 [K25367]
* gpha2 (137590990): glycoprotein hormone alpha-2 [K25483]
* 137590355: glycoprotein hormone beta-5 [K25484]
* gphb5 (137611222): glycoprotein hormone beta-5 [K25484]
* nms (137604974): neuromedin S [K25690]
* npvf (137607702): pro-FMRFamide-related neuropeptide VF [K25692]
* spx (137589725): spexin [K25694]
* 137594531: spexin [K25694]
* paqr9 (137590363): membrane progestin receptor epsilon [K26170]
* 137594846: opioid growth factor receptor [K27951]
* ogfrl1 (137603586): opioid growth factor receptor [K27951]
* ogfr (137607596): opioid growth factor receptor [K27951]
